Bacterial chemotaxis - Pseudobacter ginsenosidimutans
KEGG pathway pgo02030
Organism: Pseudobacter ginsenosidimutans (Prokaryotes > Bacteria > Bacteroidota > Pseudobacter)
Derived from the reference map by orthology, which does not show that the pathway is active here.
Class: Cellular Processes > Cell motility

[Interactions and regulation (reference wiring, genes placed by orthology)]
- D-Ribose activates FSB84_13005 [rbsB].

[Genes]
- FSB84_24970: protein-glutamate O-methyltransferase CheR [K00575; EC 2.1.1.80]
- FSB84_24975: chemotaxis protein CheB [K03412; EC 3.1.1.61, 3.5.1.44]
- FSB84_13005: substrate-binding domain-containing protein [K10439]
- FSB84_16135: PAS domain S-box protein [K13924; EC 2.1.1.80, 3.1.1.61]
